Organism: Alteromonas macleodii ATCC 27126, genome GCF_000172635.2 (Gammaproteobacteria); 33 of 33 orthologous groups of one pathway present.

- RplA, Ribosomal protein L1 (COG0081): MASE_RS17540 (WP_014951042.1, 231 aa)
- RplB, Ribosomal protein L2 (COG0090): MASE_RS01420 (WP_014947976.1, 274 aa)
- RplC, Ribosomal protein L3 (COG0087): MASE_RS01405 (WP_014947975.1, 212 aa)
- RplD, Ribosomal protein L4 (COG0088): MASE_RS01410 (WP_012516958.1, 201 aa)
- RplE, Ribosomal protein L5 (COG0094): MASE_RS16865 (WP_014950911.1, 179 aa)
- RplF, Ribosomal protein L6P/L9E (COG0097): MASE_RS16850 (WP_014950909.1, 177 aa)
- RplI, Ribosomal protein L9 (COG0359): MASE_RS17940 (WP_012519953.1, 150 aa)
- RplJ, Ribosomal protein L10 (COG0244): MASE_RS17535 (WP_014951041.1, 172 aa)
- RplK, Ribosomal protein L11 (COG0080): MASE_RS17545 (WP_014951043.1, 142 aa)
- RplL, Ribosomal protein L7/L12 (COG0222): MASE_RS17530 (WP_015068303.1, 125 aa)
- RplM, Ribosomal protein L13 (COG0102): MASE_RS03260 (WP_014948329.1, 142 aa)
- RplN, Ribosomal protein L14 (COG0093): MASE_RS16875 (WP_012519228.1, 122 aa)
- RplO, Ribosomal protein L15 (COG0200): MASE_RS16830 (WP_014950906.1, 144 aa)
- RplP, Ribosomal protein L16/L10AE (COG0197): MASE_RS01440 (WP_014947979.1, 136 aa)
- RplQ, Ribosomal protein L17 (COG0203): MASE_RS16795 (WP_012519212.1, 133 aa)
- RplR, Ribosomal protein L18 (COG0256): MASE_RS16845 (WP_014950908.1, 117 aa)
- RplS, Ribosomal protein L19 (COG0335): MASE_RS05880 (WP_024015986.1, 119 aa)
- RplT, Ribosomal protein L20 (COG0292): MASE_RS07305 (WP_012518092.1, 118 aa)
- RplU, Ribosomal protein L21 (COG0261): MASE_RS02335 (WP_012517169.1, 103 aa)
- RplV, Ribosomal protein L22 (COG0091): MASE_RS01430 (WP_014947977.1, 110 aa)
- RplW, Ribosomal protein L23 (COG0089): MASE_RS01415 (WP_012516959.1, 99 aa)
- RplX, Ribosomal protein L24 (COG0198): MASE_RS16870 (WP_014950912.1, 104 aa)
- RplY, Ribosomal protein L25 (general stress protein Ctc) (COG1825): MASE_RS06830 (WP_014949011.1, 210 aa)
- RpmA, Ribosomal protein L27 (COG0211): MASE_RS02340 (WP_012517170.1, 85 aa)
- RpmB, Ribosomal protein L28 (COG0227): MASE_RS00270 (WP_014947757.1, 78 aa)
- RpmC, Ribosomal protein L29 (COG0255): MASE_RS01445 (WP_014947980.1, 63 aa)
- RpmD, Ribosomal protein L30/L7E (COG1841): MASE_RS16835 (WP_014950907.1, 59 aa)
- RpmE, Ribosomal protein L31 (COG0254): MASE_RS17190 (WP_014950975.1, 70 aa)
- RpmF, Ribosomal protein L32 (COG0333): MASE_RS07895 (WP_012518206.1, 56 aa)
- RpmG, Ribosomal protein L33 (COG0267): MASE_RS00275 (WP_012516577.1, 51 aa)
- RpmH, Ribosomal protein L34 (COG0230): MASE_RS19790 (WP_014290886.1, 44 aa)
- RpmI, Ribosomal protein L35 (COG0291): MASE_RS07300 (WP_012518091.1, 65 aa)
- RpmJ, Ribosomal protein L36 (COG0257): MASE_RS16820 (WP_012519217.1, 38 aa)

Pathway or system: Ribosome 50S subunit.
